Protein modification > phosphorylation > CMGC protein kinase superfamily > CDK protein kinase families > protein kinase (CDKG)
Actinidia chinensis, MapMan bin assignment (PLAZA 5.0)

Identifier: 18.4.3.1.7
Parent bin: Protein modification > phosphorylation > CMGC protein kinase superfamily > CDK protein kinase families

Genes assigned to this bin (5):
- Actinidia25764
- Actinidia33252
- Actinidia25598
- Actinidia16179
- Actinidia30668
